MapMan bin: Nutrient uptake > metal homeostasis > iron > chelation-based strategy uptake > phytosiderophore biosynthesis > nicotianamine synthase
Species: Eragrostis curvula
Database: MapMan bin assignment (PLAZA 5.0)
Identifier: 25.4.2.2.1.1
Parent bin: Nutrient uptake > metal homeostasis > iron > chelation-based strategy uptake > phytosiderophore biosynthesis

Genes assigned to this bin (2):
- EJB05_10428
- EJB05_10429
